Pathway: Monobactam biosynthesis - Mycosarcoma maydis
KEGG pathway uma00261
Organism: Mycosarcoma maydis (Eukaryotes > Fungi > Basidiomycetes > Ustilaginomycetes)
Derived from the reference map by orthology, which does not show that the pathway is active here.
Only part of this genome's gene assignments is listed here.
Class: Metabolism > Biosynthesis of other secondary metabolites

Monobactams are beta-lactam antibiotics containing a monocyclic beta-lactam nucleus, which is structurally different from penicillin and cephalosporin core structures with another fused ring. This diagram shows biosynthesis of nocardicin A, a naturally occurring monobactam, via the pentapeptide formed by condensation of L-4-hydroxyphenylglycine (L-pHPG), L-arginine and L-serine. Other naturally occurring monobactams are also shown but the biosynthetic pathway is not yet fully characterized. Sulfazecin and other 3-aminomonobactamic acid derivatives are derived from serine or threonine, and tabtoxinine-beta-lactam is a phytotoxin. Aztreonam, a synthetic monobactam originally isolated as SQ 26,180 from Chromobacterium violaceum, is the first clinically used monobactam.

## Reactions
L-Aspartate => 4-Phospho-L-aspartate. ATP + L-Aspartate <=> ADP + 4-Phospho-L-aspartate (R00480, EC 2.7.2.4). Catalysed by aspartate kinase: UMAG_00872.
Sulfate => Adenylyl sulfate. ATP + Sulfate <=> Diphosphate + Adenylyl sulfate (R00529, EC 2.7.7.4). Catalysed by sulfate adenylyltransferase: UMAG_05103.

## Other genes on the map
UMAG_04899: aspartate-semialdehyde dehydrogenase [K00133; EC 1.2.1.11]
